# Cell cycle organisation > mitosis and meiosis > chromatin condensation > condensin II complex

Organism: Brassica napus
Source: MapMan bin assignment (PLAZA 5.0)

Cell cycle organisation > mitosis and meiosis > chromatin condensation > condensin II complex > component CAP-D2B (3):
A03p49440, C06p10680, C07p47490

Cell cycle organisation > mitosis and meiosis > chromatin condensation > condensin II complex > component CAP-G2 (2):
A07p32680 C06p38860

Cell cycle organisation > mitosis and meiosis > chromatin condensation > condensin II complex > component CAP-H2 (4):
A01p37560, A05p32870, C01p47610, C05p49580

Identifier: 13.3.1.3
Parent bin: Cell cycle organisation > mitosis and meiosis > chromatin condensation
Child terms with annotated genes: Cell cycle organisation > mitosis and meiosis > chromatin condensation > condensin II complex > component CAP-D2B (3); Cell cycle organisation > mitosis and meiosis > chromatin condensation > condensin II complex > component CAP-G2 (2); Cell cycle organisation > mitosis and meiosis > chromatin condensation > condensin II complex > component CAP-H2 (4)
